A KEGG organism pathway
Organism: Paraburkholderia ginsengisoli (Prokaryotes > Bacteria > Betaproteobacteria > Paraburkholderia)
Genes are placed on KEGG's reference pathway by orthology. The organism may not use every step.

Reaction sequence 1
(1) 5-Phospho-alpha-D-ribose 1-diphosphate + L-Glutamine => 5-Phosphoribosylamine. 5-Phosphoribosylamine + Diphosphate + L-Glutamate <=> L-Glutamine + 5-Phospho-alpha-D-ribose 1-diphosphate + H2O (R01072, EC 2.4.2.14). Catalysed by amidophosphoribosyltransferase: purF (I6I06_17325).
(2) 5-Phosphoribosylamine => 5'-Phosphoribosylglycinamide. ATP + 5-Phosphoribosylamine + Glycine <=> ADP + Orthophosphate + 5'-Phosphoribosylglycinamide (R04144, EC 6.3.4.13). Catalysed by phosphoribosylamine---glycine ligase: purD (I6I06_06995).
(3) 5'-Phosphoribosylglycinamide => 5'-Phosphoribosyl-N-formylglycinamide. 10-Formyltetrahydrofolate + 5'-Phosphoribosylglycinamide <=> Tetrahydrofolate + 5'-Phosphoribosyl-N-formylglycinamide (R04325, EC 2.1.2.2). Catalysed by phosphoribosylglycinamide formyltransferase 1: I6I06_15615. Alternatively: Formate + ATP + 5'-Phosphoribosylglycinamide <=> ADP + Orthophosphate + 5'-Phosphoribosyl-N-formylglycinamide (R06974, EC 6.3.1.21). Catalysed by phosphoribosylglycinamide formyltransferase 2: purT (I6I06_07245).
(4) 5'-Phosphoribosyl-N-formylglycinamide => 2-(Formamido)-N1-(5'-phosphoribosyl)acetamidine. ATP + 5'-Phosphoribosyl-N-formylglycinamide + L-Glutamine + H2O <=> ADP + Orthophosphate + 2-(Formamido)-N1-(5'-phosphoribosyl)acetamidine + L-Glutamate (R04463, EC 6.3.5.3). Catalysed by phosphoribosylformylglycinamidine synthase: purL (I6I06_04415).
(5) 2-(Formamido)-N1-(5'-phosphoribosyl)acetamidine => Aminoimidazole ribotide. ATP + 2-(Formamido)-N1-(5'-phosphoribosyl)acetamidine <=> ADP + Orthophosphate + Aminoimidazole ribotide (R04208, EC 6.3.3.1). Catalysed by phosphoribosylformylglycinamidine cyclo-ligase: purM (I6I06_09000).
(6) Aminoimidazole ribotide => 5-Carboxyamino-1-(5-phospho-D-ribosyl)imidazole. ATP + Aminoimidazole ribotide + HCO3- <=> ADP + Orthophosphate + 5-Carboxyamino-1-(5-phospho-D-ribosyl)imidazole (R07404, EC 6.3.4.18). Catalysed by 5-(carboxyamino)imidazole ribonucleotide synthase: I6I06_15050.
(7) 5-Carboxyamino-1-(5-phospho-D-ribosyl)imidazole <=> 1-(5-Phospho-D-ribosyl)-5-amino-4-imidazolecarboxylate (R07405, EC 5.4.99.18). Catalysed by 5-(carboxyamino)imidazole ribonucleotide mutase: purE (I6I06_15045).
(8) 1-(5-Phospho-D-ribosyl)-5-amino-4-imidazolecarboxylate <=> 1-(5'-Phosphoribosyl)-5-amino-4-(N-succinocarboxamide)-imidazole. ATP + 1-(5-Phospho-D-ribosyl)-5-amino-4-imidazolecarboxylate + L-Aspartate <=> ADP + Orthophosphate + 1-(5'-Phosphoribosyl)-5-amino-4-(N-succinocarboxamide)-imidazole (R04591, EC 6.3.2.6). Catalysed by phosphoribosylaminoimidazole-succinocarboxamide synthase: I6I06_15040.
(9) 1-(5'-Phosphoribosyl)-5-amino-4-(N-succinocarboxamide)-imidazole <=> 1-(5'-Phosphoribosyl)-5-amino-4-imidazolecarboxamide. 1-(5'-Phosphoribosyl)-5-amino-4-(N-succinocarboxamide)-imidazole <=> Fumarate + 1-(5'-Phosphoribosyl)-5-amino-4-imidazolecarboxamide (R04559, EC 4.3.2.2). Catalysed by adenylosuccinate lyase: purB (I6I06_14575).
(10) 1-(5'-Phosphoribosyl)-5-amino-4-imidazolecarboxamide => 1-(5'-Phosphoribosyl)-5-formamido-4-imidazolecarboxamide. 10-Formyltetrahydrofolate + 1-(5'-Phosphoribosyl)-5-amino-4-imidazolecarboxamide <=> Tetrahydrofolate + 1-(5'-Phosphoribosyl)-5-formamido-4-imidazolecarboxamide (R04560, EC 2.1.2.3). Catalysed by phosphoribosylaminoimidazolecarboxamide formyltransferase / IMP cyclohydrolase: purH (I6I06_14695).
(11) 1-(5'-Phosphoribosyl)-5-formamido-4-imidazolecarboxamide <=> IMP. IMP + H2O <=> 1-(5'-Phosphoribosyl)-5-formamido-4-imidazolecarboxamide (R01127, EC 3.5.4.10). Catalysed by phosphoribosylaminoimidazolecarboxamide formyltransferase / IMP cyclohydrolase: purH.

Reaction sequence 2
(1) Xanthine => Urate. Xanthine + NAD+ + H2O <=> Urate + NADH + H+ (R02103, EC 1.17.1.4). Catalysed by xanthine dehydrogenase YagR molybdenum-binding subunit: I6I06_19310, I6I06_24655; xanthine dehydrogenase YagS FAD-binding subunit: I6I06_19315, I6I06_24650; xanthine dehydrogenase small subunit: xdhA (I6I06_08780), xdhA (I6I06_16340); xanthine dehydrogenase large subunit: xdhB (I6I06_08775), xdhB (I6I06_16335); xanthine dehydrogenase YagT iron-sulfur-binding subunit: I6I06_19320, I6I06_24645.
(2) Urate => 5-Hydroxyisourate. Urate + NADH + H+ + Oxygen <=> 5-Hydroxyisourate + NAD+ + H2O (R09514, EC 1.14.13.113). Catalysed by FAD-dependent urate hydroxylase: I6I06_26510.
(3) 5-Hydroxyisourate => 5-Hydroxy-2-oxo-4-ureido-2,5-dihydro-1H-imidazole-5-carboxylate. 5-Hydroxyisourate + H2O <=> 5-Hydroxy-2-oxo-4-ureido-2,5-dihydro-1H-imidazole-5-carboxylate (R06601, EC 3.5.2.17). Catalysed by 5-hydroxyisourate hydrolase: uraH (I6I06_03060).
(4) 5-Hydroxy-2-oxo-4-ureido-2,5-dihydro-1H-imidazole-5-carboxylate => (S)-Allantoin. 5-Hydroxy-2-oxo-4-ureido-2,5-dihydro-1H-imidazole-5-carboxylate <=> (S)-Allantoin + CO2 (R06604, EC 4.1.1.97). Catalysed by 2-oxo-4-hydroxy-4-carboxy-5-ureidoimidazoline decarboxylase: uraD (I6I06_03030).
(5) (S)-Allantoin <=> Allantoate. (S)-Allantoin + H2O <=> Allantoate (R02425, EC 3.5.2.5). Catalysed by allantoinase: puuE (I6I06_03025).
(6) Allantoate <=> Urea. Allantoate + H2O <=> (S)-Ureidoglycolate + Urea (R02422, EC 3.5.3.4). Catalysed by allantoicase: alc (I6I06_03035), alc (I6I06_14490).

Reaction sequence 3 (genes listed for only part of it)
(1) AMP => IMP. Reaction R00181. No gene is listed for this step.
(2) IMP => Inosine. IMP + H2O <=> Inosine + Orthophosphate (R01126, EC 3.1.3.5). Catalysed by 5'-nucleotidase: I6I06_09535; 5'/3'-nucleotidase: surE (I6I06_04740), surE (I6I06_23300).
(3) From the substrate of step 1: AMP => Adenosine. AMP + H2O <=> Adenosine + Orthophosphate (R00183, EC 3.1.3.5). Catalysed by 5'-nucleotidase: I6I06_09535; 5'/3'-nucleotidase: surE.
(4) Adenosine => Inosine. Adenosine + H2O <=> Inosine + Ammonia (R01560, EC 3.5.4.4). Catalysed by purine-nucleoside/S-methyl-5'-thioadenosine phosphorylase / adenosine deaminase: pgeF (I6I06_04700).
(5) Inosine <=> Hypoxanthine. Inosine + Orthophosphate <=> Hypoxanthine + alpha-D-Ribose 1-phosphate (R01863, EC 2.4.2.1). Catalysed by purine-nucleoside/S-methyl-5'-thioadenosine phosphorylase / adenosine deaminase: pgeF.
(6) Hypoxanthine => Xanthine. Hypoxanthine + NAD+ + H2O <=> Xanthine + NADH + H+ (R01768, EC 1.17.1.4). Catalysed by xanthine dehydrogenase YagR molybdenum-binding subunit: I6I06_19310, I6I06_24655; xanthine dehydrogenase YagS FAD-binding subunit: I6I06_19315, I6I06_24650; xanthine dehydrogenase small subunit: xdhA; xanthine dehydrogenase large subunit: xdhB; xanthine dehydrogenase YagT iron-sulfur-binding subunit: I6I06_19320, I6I06_24645.
(7) Xanthine => Urate. Reaction R02103 (I6I06_19310, I6I06_24655, I6I06_19315, I6I06_24650, xdhA, xdhB, I6I06_19320, I6I06_24645), as in step 1 of reaction sequence 2.

Reaction sequence 4
(1) IMP => Xanthosine 5'-phosphate. IMP + NAD+ + H2O <=> Xanthosine 5'-phosphate + NADH + H+ (R01130, EC 1.1.1.205). Catalysed by IMP dehydrogenase: guaB (I6I06_02965).
(2) Xanthosine 5'-phosphate => GMP. ATP + Xanthosine 5'-phosphate + Ammonia <=> AMP + Diphosphate + GMP (R01230, EC 6.3.5.2). Catalysed by GMP synthase (glutamine-hydrolysing): guaA (I6I06_02975), I6I06_11600. Alternatively: ATP + Xanthosine 5'-phosphate + L-Glutamine + H2O <=> AMP + Diphosphate + GMP + L-Glutamate (R01231, EC 6.3.5.2). Catalysed by GMP synthase (glutamine-hydrolysing): guaA, I6I06_11600.
(3) GMP <=> GDP. ATP + GMP <=> ADP + GDP (R00332, EC 2.7.4.8). Catalysed by guanylate kinase: gmk (I6I06_16025).
(4) GDP <=> GTP. ATP + GDP <=> ADP + GTP (R00330, EC 2.7.4.6). Catalysed by nucleoside-diphosphate kinase: ndk (I6I06_01805).

Reaction sequence 5
(1) IMP => N6-(1,2-Dicarboxyethyl)-AMP. GTP + IMP + L-Aspartate <=> GDP + Orthophosphate + N6-(1,2-Dicarboxyethyl)-AMP (R01135, EC 6.3.4.4). Catalysed by adenylosuccinate synthase: I6I06_01875.
(2) N6-(1,2-Dicarboxyethyl)-AMP => AMP. N6-(1,2-Dicarboxyethyl)-AMP <=> Fumarate + AMP (R01083, EC 4.3.2.2). Catalysed by adenylosuccinate lyase: purB.
(3) AMP <=> ADP. ATP + AMP <=> 2 ADP (R00127, EC 2.7.4.3). Catalysed by adenylate kinase: adk (I6I06_15410).
(4) ADP <=> ATP. ATP + NDP <=> ADP + Nucleoside triphosphate (R00331, EC 2.7.4.6). Catalysed by nucleoside-diphosphate kinase: ndk.

Reaction sequence 6
(1) ADP => dADP. dADP + Thioredoxin disulfide + H2O <=> Thioredoxin + ADP (R02017, EC 1.17.4.1). Catalysed by ribonucleoside-diphosphate reductase alpha chain: I6I06_14250, I6I06_21535; ribonucleoside-diphosphate reductase beta chain: I6I06_14255.
(2) dADP <=> dATP. ATP + dADP <=> ADP + dATP (R01137, EC 2.7.4.6). Catalysed by nucleoside-diphosphate kinase: ndk.
(3) New starting compound: GDP => dGDP. dGDP + Thioredoxin disulfide + H2O <=> GDP + Thioredoxin (R02019, EC 1.17.4.1). Catalysed by ribonucleoside-diphosphate reductase alpha chain: I6I06_14250, I6I06_21535; ribonucleoside-diphosphate reductase beta chain: I6I06_14255.
(4) dGDP <=> dGTP. ATP + dGDP <=> ADP + dGTP (R01857, EC 2.7.4.6). Catalysed by nucleoside-diphosphate kinase: ndk.
(5) New starting compound: CDP => dCDP. dCDP + Thioredoxin disulfide + H2O <=> Thioredoxin + CDP (R02024, EC 1.17.4.1). Catalysed by ribonucleoside-diphosphate reductase alpha chain: I6I06_14250, I6I06_21535; ribonucleoside-diphosphate reductase beta chain: I6I06_14255.
(6) dCDP => dCTP. ATP + dCDP <=> ADP + dCTP (R02326, EC 2.7.4.6). Catalysed by nucleoside-diphosphate kinase: ndk.
(7) New starting compound: UDP => dUDP. dUDP + Thioredoxin disulfide + H2O <=> Thioredoxin + UDP (R02018, EC 1.17.4.1). Catalysed by ribonucleoside-diphosphate reductase alpha chain: I6I06_14250, I6I06_21535; ribonucleoside-diphosphate reductase beta chain: I6I06_14255.
(8) dUDP => dUTP. ATP + dUDP <=> ADP + dUTP (R02331, EC 2.7.4.6). Catalysed by nucleoside-diphosphate kinase: ndk.

Reaction sequence 7
(1) GMP => Guanosine. GMP + H2O <=> Guanosine + Orthophosphate (R01227, EC 3.1.3.5). Catalysed by 5'-nucleotidase: I6I06_09535; 5'/3'-nucleotidase: surE.
(2) Guanosine <=> Guanine. Guanosine + Orthophosphate <=> Guanine + alpha-D-Ribose 1-phosphate (R02147, EC 2.4.2.1). Catalysed by purine-nucleoside/S-methyl-5'-thioadenosine phosphorylase / adenosine deaminase: pgeF.
(3) Guanine => Xanthine. Guanine + H2O <=> Xanthine + Ammonia (R01676, EC 3.5.4.3). Catalysed by guanine deaminase: guaD (I6I06_16320).
(4) Xanthine => Urate. Reaction R02103 (I6I06_19310, I6I06_24655, I6I06_19315, I6I06_24650, xdhA, xdhB, I6I06_19320, I6I06_24645), as in step 1 of reaction sequence 2.

Further reactions
* D-Ribose 5-phosphate => 5-Phospho-alpha-D-ribose 1-diphosphate. ATP + D-Ribose 5-phosphate <=> AMP + 5-Phospho-alpha-D-ribose 1-diphosphate (R01049, EC 2.7.6.1). Catalysed by ribose-phosphate pyrophosphokinase: I6I06_09805, I6I06_21985.
* 1-(5'-Phosphoribosyl)-5-amino-4-imidazolecarboxamide <=> 5-Amino-4-imidazolecarboxyamide. 1-(5'-Phosphoribosyl)-5-amino-4-imidazolecarboxamide + Diphosphate <=> 5-Amino-4-imidazolecarboxyamide + 5-Phospho-alpha-D-ribose 1-diphosphate (R04378, EC 2.4.2.7). Catalysed by adenine phosphoribosyltransferase: I6I06_09710.
* AMP => Adenine. AMP + H2O <=> Adenine + D-Ribose 5-phosphate (R00182, EC 3.2.2.4). Catalysed by AMP nucleosidase: I6I06_17525.
* Adenine => Hypoxanthine. Adenine + H2O <=> Hypoxanthine + Ammonia (R01244, EC 3.5.4.2). Catalysed by adenine deaminase: I6I06_16325.
* Hypoxanthine => IMP. IMP + Diphosphate <=> Hypoxanthine + 5-Phospho-alpha-D-ribose 1-diphosphate (R01132, EC 2.4.2.8). Catalysed by hypoxanthine phosphoribosyltransferase: I6I06_14225.
* dAMP <=> dADP. ATP + dAMP <=> ADP + dADP (R01547, EC 2.7.4.3). Catalysed by adenylate kinase: adk.
* dAMP <=> Deoxyadenosine. dAMP + H2O <=> Deoxyadenosine + Orthophosphate (R02088, EC 3.1.3.5). Catalysed by 5'-nucleotidase: I6I06_09535; 5'/3'-nucleotidase: surE.
* AMP <=> Adenine. AMP + Diphosphate <=> Adenine + 5-Phospho-alpha-D-ribose 1-diphosphate (R00190, EC 2.4.2.7). Catalysed by adenine phosphoribosyltransferase: I6I06_09710.
* Inosine => Hypoxanthine. Inosine + H2O <=> Hypoxanthine + D-Ribose (R01770, EC 3.2.2.1). Catalysed by purine nucleosidase: I6I06_21330.
* Adenosine <=> AMP. ATP + Adenosine <=> ADP + AMP (R00185, EC 2.7.1.20). Catalysed by adenosine kinase: I6I06_14275.
* Adenosine => Adenine. Adenosine + H2O <=> Adenine + D-Ribose (R01245, EC 3.2.2.1). Catalysed by purine nucleosidase: I6I06_21330.
* Adenosine <=> Adenine. Adenosine + Orthophosphate <=> Adenine + alpha-D-Ribose 1-phosphate (R01561, EC 2.4.2.1). Catalysed by purine-nucleoside/S-methyl-5'-thioadenosine phosphorylase / adenosine deaminase: pgeF.
* Xanthine => Xanthosine 5'-phosphate. Xanthosine 5'-phosphate + Diphosphate <=> Xanthine + 5-Phospho-alpha-D-ribose 1-diphosphate (R02142, EC 2.4.2.8). Catalysed by hypoxanthine phosphoribosyltransferase: I6I06_14225.
* Xanthosine 5'-phosphate => Xanthosine. Xanthosine 5'-phosphate + H2O <=> Xanthosine + Orthophosphate (R02719, EC 3.1.3.5). Catalysed by 5'-nucleotidase: I6I06_09535; 5'/3'-nucleotidase: surE.
* Xanthosine => Xanthine. Xanthosine + H2O <=> Xanthine + D-Ribose (R02143, EC 3.2.2.1). Catalysed by purine nucleosidase: I6I06_21330.
* (S)-Ureidoglycolate <=> Urea + Glyoxylate. (S)-Ureidoglycolate <=> Glyoxylate + Urea (R00776, EC 4.3.2.3). Catalysed by ureidoglycolate lyase: I6I06_03040, I6I06_14495; ureidoglycolate lyase: I6I06_16930.
* Urea => HCO3- + Ammonia. Urea + 2 H2O <=> HCO3- + 2 Ammonia (R13420, EC 3.5.1.5). Catalysed by urease subunit alpha: ureC (I6I06_08310); urease subunit beta: I6I06_08305; urease subunit gamma: ureA (I6I06_08300).
* Oxamate => Oxalate + Ammonia. Oxamate + H2O <=> Oxalate + Ammonia (R11617, EC 3.5.1.126). Catalysed by oxamate amidohydrolase: I6I06_22835.
* P1,P4-Bis(5'-adenosyl)tetraphosphate => ADP. P1,P4-Bis(5'-adenosyl)tetraphosphate + H2O <=> 2 ADP (R00125, EC 3.6.1.41). Catalysed by bis(5'-nucleosyl)-tetraphosphatase (symmetrical): I6I06_08535.
* ATP => 3',5'-Cyclic AMP. ATP <=> 3',5'-Cyclic AMP + Diphosphate (R00089, EC 4.6.1.1). Catalysed by adenylate cyclase: I6I06_20035.
* 3',5'-Cyclic AMP => AMP. 3',5'-Cyclic AMP + H2O <=> AMP (R00191, EC 3.1.4.53). Catalysed by 3',5'-cyclic-AMP phosphodiesterase: I6I06_01285.
* Guanosine => Guanine. Guanosine + H2O <=> Guanine + D-Ribose (R01677, EC 3.2.2.1). Catalysed by purine nucleosidase: I6I06_21330.
* Guanine => GMP. GMP + Diphosphate <=> Guanine + 5-Phospho-alpha-D-ribose 1-diphosphate (R01229, EC 2.4.2.8). Catalysed by hypoxanthine phosphoribosyltransferase: I6I06_14225.
* dGTP => dGMP. dGTP + H2O <=> dGMP + Diphosphate (R01855, EC 3.6.1.-). Catalysed by XTP/dITP diphosphohydrolase: rdgB (I6I06_16010).
* dGMP <=> Deoxyguanosine. dGMP + H2O <=> Deoxyguanosine + Orthophosphate (R01968, EC 3.1.3.5). Catalysed by 5'-nucleotidase: I6I06_09535; 5'/3'-nucleotidase: surE.
* dGMP <=> dGDP. ATP + dGMP <=> ADP + dGDP (R02090, EC 2.7.4.8). Catalysed by guanylate kinase: gmk.
* N6-Succino-2-amino-2'-deoxyadenylate => dZMP. N6-Succino-2-amino-2'-deoxyadenylate <=> dZMP + Fumarate (R12851, EC 4.3.2.2). Catalysed by adenylosuccinate lyase: purB.
* dZMP => dZDP. dZMP + ATP <=> dZDP + ADP (R12852, EC 2.7.4.8). Catalysed by guanylate kinase: gmk.
* dZDP => dZTP. dZDP + ATP <=> dZTP + ADP (R12853, EC 2.7.4.6). Catalysed by nucleoside-diphosphate kinase: ndk.
* dGTP => Deoxyguanosine. dGTP + H2O <=> Deoxyguanosine + Triphosphate (R01856, EC 3.1.5.1). Catalysed by dGTPase: I6I06_13430.
* GTP => Guanosine 3'-diphosphate 5'-triphosphate. ATP + GTP <=> AMP + Guanosine 3'-diphosphate 5'-triphosphate (R00429, EC 2.7.6.5). Catalysed by GTP pyrophosphokinase: I6I06_00950; GTP diphosphokinase / guanosine-3',5'-bis(diphosphate) 3'-diphosphatase: I6I06_16035.
* Guanosine 3'-diphosphate 5'-triphosphate <=> Guanosine 3',5'-bis(diphosphate). Guanosine 3'-diphosphate 5'-triphosphate + H2O <=> Guanosine 3',5'-bis(diphosphate) + Orthophosphate (R03409, EC 3.6.1.11, 3.6.1.40). Catalysed by exopolyphosphatase / guanosine-5'-triphosphate,3'-diphosphate pyrophosphatase: ppx (I6I06_00535).
* Guanosine 3',5'-bis(diphosphate) <=> GDP. Guanosine 3',5'-bis(diphosphate) + H2O <=> GDP + Diphosphate (R00336, EC 3.1.7.2). Catalysed by GTP diphosphokinase / guanosine-3',5'-bis(diphosphate) 3'-diphosphatase: I6I06_16035.
* GTP => 3',5'-Cyclic GMP. GTP <=> 3',5'-Cyclic GMP + Diphosphate (R00434, EC 4.6.1.1). Catalysed by adenylate cyclase: I6I06_20035.
* IDP <=> ITP. ATP + IDP <=> ADP + ITP (R00722, EC 2.7.4.6). Catalysed by nucleoside-diphosphate kinase: ndk.
* ITP => IMP. ITP + H2O <=> IMP + Diphosphate (R00720, EC 3.6.1.66). Catalysed by XTP/dITP diphosphohydrolase: rdgB.
* ADP-ribose => D-Ribose 5-phosphate. ADP-ribose + H2O <=> AMP + D-Ribose 5-phosphate (R01054, EC 3.6.1.13, 3.6.1.-). Catalysed by ADP-ribose diphosphatase: I6I06_06710.
* alpha-D-Ribose 1-phosphate <=> D-Ribose 5-phosphate (R01057, EC 5.4.2.2). Catalysed by phosphomannomutase / phosphoglucomutase: I6I06_08350.
* XTP => Xanthosine 5'-phosphate. XTP + H2O <=> Xanthosine 5'-phosphate + Diphosphate (R02720, EC 3.6.1.66). Catalysed by XTP/dITP diphosphohydrolase: rdgB.
* dIDP <=> dITP. ATP + dIDP <=> ADP + dITP (R03530, EC 2.7.4.6). Catalysed by nucleoside-diphosphate kinase: ndk.
* dITP => 2'-Deoxyinosine 5'-phosphate. dITP + H2O <=> 2'-Deoxyinosine 5'-phosphate + Diphosphate (R03531, EC 3.6.1.66). Catalysed by XTP/dITP diphosphohydrolase: rdgB.
* 3'-AMP => Adenosine. 3'-AMP + H2O <=> Adenosine + Orthophosphate (R01562, EC 3.1.3.6). Catalysed by 5'/3'-nucleotidase: surE.
* Guanosine 3'-phosphate => Guanosine. Guanosine 3'-phosphate + H2O <=> Guanosine + Orthophosphate (R02148, EC 3.1.3.6). Catalysed by 5'/3'-nucleotidase: surE.
* Sulfate => Adenylyl sulfate. ATP + Sulfate <=> Diphosphate + Adenylyl sulfate (R00529, EC 2.7.7.4). Catalysed by sulfate adenylyltransferase subunit 1: I6I06_08140; sulfate adenylyltransferase subunit 2: cysD (I6I06_08145), cysD (I6I06_29210).
* Adenylyl sulfate => 3'-Phosphoadenylyl sulfate. ATP + Adenylyl sulfate <=> ADP + 3'-Phosphoadenylyl sulfate (R00509, EC 2.7.1.25). Catalysed by adenylylsulfate kinase: cysC (I6I06_08590), cysC (I6I06_21875), cysC (I6I06_29200).

This pathway is Purine metabolism - Paraburkholderia ginsengisoli.
KEGG pathway pgis00230
Class: Metabolism > Nucleotide metabolism

Modules complete in this genome
* De novo purine biosynthesis, PRPP + glutamine => IMP (M00048)
* Adenine ribonucleotide biosynthesis, IMP => ADP,ATP (M00049)
* Guanine ribonucleotide biosynthesis, IMP => GDP,GTP (M00050)
* Deoxyribonucleotide biosynthesis, ADP/GDP/CDP/UDP => dATP/dGTP/dCTP/dUTP (M00053)
* PRPP biosynthesis, ribose-5P => PRPP (M00005)
* Purine degradation, xanthine => urea (M00546)
* Guanine ribonucleotide degradation, GMP => Urate (M00959)
* Adenine ribonucleotide degradation, AMP => Urate (M00958)
